Organism: Pseudothauera rhizosphaerae. Proteins placed by automatic annotation (unreviewed entries).

Sub-pathway: heme O from protoheme
Step 1 of 1: heme o synthase (EC 2.5.1.141). Genes: ctaB (E6O51_19550, A0A4S4AC25)
  heme b + (2E,6E)-farnesyl diphosphate + H2O = Fe(II)-heme o + diphosphate [RHEA:28070]

Pathway: heme O biosynthesis (porphyrin-containing compound metabolism) in Pseudothauera rhizosphaerae.
